Sucrose metabolism in Streptococcus gordonii str. Challis substr. CH1

Class: Glycan biosynthesis. Proteins placed by automatic annotation (unreviewed entries).

Other members. Genes: SGO_1302 (A8AXS3), SGO_1858 (A8AZB4)
